UDP-N-acetyl-alpha-D-glucosamine biosynthesis in Acidisarcina polymorpha

Class: Nucleotide-sugar biosynthesis. Proteins placed by automatic annotation (unreviewed entries).

Sub-pathway: UDP-N-acetyl-alpha-D-glucosamine from N-acetyl-alpha-D-glucosamine 1-phosphate
Step 1 of 1: UDP-N-acetylglucosamine diphosphorylase (EC 2.7.7.23); glucosamine-1-phosphate N-acetyltransferase (EC 2.3.1.157). Genes: glmU (ACPOL_5912, A0A2Z5G9C8)
  N-acetyl-alpha-D-glucosamine 1-phosphate + UTP + H(+) = UDP-N-acetyl-alpha-D-glucosamine + diphosphate [RHEA:13509]
  alpha-D-glucosamine 1-phosphate + acetyl-CoA = N-acetyl-alpha-D-glucosamine 1-phosphate + CoA + H(+) [RHEA:13725]
